Cysteine and methionine metabolism in Enterobacter quasihormaechei
Subsystem of 2529382.3 (emmamglass/ProbioticsAndWomensHealth), a genome-scale metabolic model of Enterobacter quasihormaechei. It holds 38 reactions and 48 genes.
The model file names no subsystems; reactions are grouped by the subsystem or pathway that their identifiers have in BiGG, VMH, KEGG or MetaCyc, so a group may be only a fragment of its pathway.
Identifiers like ecly:LI62_15355 are KEGG genes, often of other species, which seem to stand in for this genome's matching genes.

reaction | equation | compartment | EC | gene rule | PMID
D-Cysteine Desulfhydrase | D-Cysteine + H2O -> NH3 + Pyruvate + H+ + H2S | cytosol | 4.4.1.15 | ecly:LI62_15355 | -
3-Mercaptopyruvate:cyanide sulfurtransferase | Mercaptopyruvate + Sulfite <-> Pyruvate + H2S2O3 | cytosol | 2.8.1.2 | ipo:Ilyop_2771 or frc:KX01_414 or esh:C1N69_16865 | -
L-Cystine L-Cysteine-Lyase (Deaminating) | L-Cystine + H2O <-> Thiocysteine + NH3 + Pyruvate | cytosol | 4.4.1.1, 4.4.1.8 | ecli:ECNIH5_09515 or ecly:LI62_10170 or ecli:ECNIH5_19120 or eclz:LI64_17860 | -
O3-Acetyl-L-serine acetate-lyase (adding hydrogen sulfide) | H2S2O3 + O-Acetyl-L-serine <-> S-sulfocysteine + Acetate + H+ | cytosol | 2.5.1.47, 2.5.1.48 | ecle:ECNIH2_16475 | -
Cysteine Synthase | H2S + O-Acetyl-L-serine -> Acetate + L-Cysteine | cytosol | 2.5.1.47, 2.5.1.65 | ecle:ECNIH2_05960 or pfla:Pflav_073950 or ecle:ECNIH2_16450 | -
L-Cysteine Hydrogen-Sulfide-Lyase (Deaminating; Pyruvate-Forming) | H2O + L-Cysteine -> NH3 + Pyruvate + H+ + H2S | cytosol | 4.1.99.1, 4.4.1.1, 4.4.1.28 | mvu:Metvu_0638 or ecli:ECNIH5_09515 or ecly:LI62_10170 or ecli:ECNIH5_19120 or eclz:LI64_17860 | -
O-Acetyl-L-Homoserine:Hydrogen Sulfide S-(3-Amino-3-Carboxypropyl)Transferase | H2S + O-Acetyl-L-homoserine -> Acetate + Homocysteine | cytosol | 2.5.1.49, 4.2.99.10 | mgy:MGMSRv2__0393 | -
5-Methyltetrahydrofolate:L-homocysteine S-methyltransferase | Homocysteine + 5-Methyltetrahydrofolate <-> L-Methionine + Tetrahydrofolate | cytosol | 2.1.1.13 | daa:AKL17_2636 or eclz:LI64_01545 | -
L-methionine:oxidized-thioredoxin S-oxidoreductase | H2O + L-Methionine + trdox <-> L-Methionine S-oxide + trdrd | cytosol | 1.8.4.13, 1.8.4.14 | ecle:ECNIH2_13340 | -
2-keto-4-methylthiobutyrate transamination | L-Glutamate + 4-methylthio 2-oxobutyrate <-> 2-Oxoglutarate + L-Methionine | cytosol | 2.6.1.5, 2.6.1.57 | ecli:ECNIH5_01750 | -
L-Cysteate:2-oxoglutarate aminotransferase | L-Cysteate + 2-Oxoglutarate <-> 3-Sulfopyruvate + L-Glutamate | cytosol | 2.6.1.1 | sera:Ser39006_015045 or ecle:ECNIH2_08510 | -
3-Sulfino-L-Alanine:2-Oxoglutarate Aminotransferase | 3-Sulfinoalanine + 2-Oxoglutarate <-> 3-Sulfinopyruvate + L-Glutamate | cytosol | 2.6.1.1 | sera:Ser39006_015045 or ecle:ECNIH2_08510 | -
CGT | L-Glutamate + Mercaptopyruvate <-> 2-Oxoglutarate + L-Cysteine | cytosol | 2.6.1.1, 2.6.1.3 | sera:Ser39006_015045 or ecle:ECNIH2_08510 | -
O-Acetyl-L-Homoserine Succinate-Lyase (Adding Cysteine) | L-Cysteine + O-Acetyl-L-homoserine -> Acetate + H+ + Cystathionine | cytosol | 2.5.1.48 | ecli:ECNIH5_21435 | -
O-Succinylhomoserine (Thiol)-Lyase | L-Cysteine + O-Succinyl-L-homoserine -> Succinate + H+ + (2R)-2-azaniumyl-4-{[(2R)-2-azaniumyl-2-carboxylatoethyl]sulfanyl}butanoate | cytosol | 2.5.1.48, 4.2.99.9 | ecli:ECNIH5_21435 | -
Beta-cystathionase | (2R)-2-azaniumyl-4-{[(2R)-2-azaniumyl-2-carboxylatoethyl]sulfanyl}butanoate + H2O -> NH3 + Pyruvate + Homocysteine | cytosol | 4.4.1.8 | ecli:ECNIH5_09515 or ecli:ECNIH5_19120 or eclz:LI64_17860 | -
S-Adenosyl-L-methionine:L-homocysteine S-methyltransferase | S-Adenosyl-L-methionine + Homocysteine -> S-Adenosyl-homocysteine + L-Methionine + H+ | cytosol | 2.1.1.10 | ecle:ECNIH2_05485 | -
DNA (cytosine-5-)-methyltransferase | DNA cytosine + S-Adenosyl-L-methionine <-> DNA 5-methylcytosine + S-Adenosyl-homocysteine + H+ | cytosol | 2.1.1.37 | plh:VT85_23895 or dit:C3V38_08255 or amij:EQM06_00700 or echg:FY206_05140 or gle:CJD39_08640 or ecly:LI62_15520 | -
S-Adenosyl-L-homocysteine homocysteinylribohydrolase | H2O + S-Adenosyl-homocysteine <-> S-Ribosylhomocysteine + Adenine | cytosol | 3.2.2.9 | ecle:ECNIH2_04955 | -
S-Methyl-5'-Thioadenosine:Phosphate S-Methyl-5-Thio-Alpha-D-Ribosyl-Transferase | methylthioribose-1-phosphate + Adenine -> 5-Methylthioadenosine + Phosphate | cytosol | 2.4.2.28 | thef:E1B22_09150 | -
Putrescine Aminopropyltransferase | Putrescine + S-Adenosylmethioninamine <-> H+ + 5-Methylthioadenosine + Spermidine | cytosol | 2.5.1.16 | eclz:LI64_03915 | -
S-Adenosylmethioninamine:Spermidine 3-Aminopropyltransferase | Spermine + H+ + 5-Methylthioadenosine <-> Spermidine + S-Adenosylmethioninamine | cytosol | 2.5.1.16, 2.5.1.22 | eclz:LI64_03915 | -
5'-methylthioadenosine nucleosidase | H2O + 5-Methylthioadenosine <-> Adenine + 5-Methylthio-D-ribose | cytosol | 3.2.2.16, 3.2.2.9 | ecle:ECNIH2_04955 | -
ATP:S5-methyl-5-thio-D-ribose 1-phosphotransferase | 5-Methylthio-D-ribose + ATP -> methylthioribose-1-phosphate + ADP + H+ | cytosol | 2.7.1.100 | eclz:LI64_06250 | -
5-Methylthio-5-deoxy-D-ribose-1-phosphate ketol-isomerase | methylthioribose-1-phosphate <-> methylthioribulose-1-phosphate | cytosol | 5.3.1.23 | ern:BFV67_05580 | -
S-Methyl-5-thio-D-ribulose-1-phosphate hydro-lyase | methylthioribulose-1-phosphate -> 2,3-diketo5-methylthio-1-phosphopentane + H2O | cytosol | 4.2.1.109 | ebg:FAI37_00620 | -
5-(Methylthio)-2,3-Dioxopentyl-Phosphate Phosphohydrolase (Isomerizing) | 2,3-diketo5-methylthio-1-phosphopentane + H2O -> Phosphate + 1,2-dihydroxy-3-keto-5-methylthiopentene | cytosol | 3.1.3.77 | ebg:FAI37_00625 | -
1,2-Dihydroxy-5-(Methylthio)Pent-1-En-3-One:Oxygen Oxidoreductase | 1,2-dihydroxy-3-keto-5-methylthiopentene + O2 -> Formate + 2 H+ + 4-methylthio 2-oxobutyrate | cytosol | 1.13.11.54 | ebg:FAI37_00630 | -
S-(5-deoxy-D-ribos-5-yl)-L-homocysteine homocysteine-lyase[(4S)-4,5-dihydroxypentan-2,3-dione-forming] | S-Ribosylhomocysteine -> N-(3-Oxododecanoyl)homoserine lactone + Homocysteine | cytosol | 4.4.1.21 | ecli:ECNIH5_16605 | -
5-Methyltetrahydropteroyltriglutamate---Homocysteine S-Methyltransferase | Homocysteine + 5-Methyltetrahydropteroyltri-L-glutamate -> L-Methionine + Tetrahydropteroyltri-L-glutamate | cytosol | 2.1.1.14 | ecle:ECNIH2_11310 or lni:CWR52_13610 or eclz:LI64_10525 | -
Methionine Adenosyltransferase | H2O + ATP + L-Methionine -> Phosphate + PPi + S-Adenosyl-L-methionine + H+ | cytosol | 2.5.1.6 | ecle:ECNIH2_19040 | -
Adenosylmethionine Decarboxylase | S-Adenosyl-L-methionine + H+ -> S-Adenosylmethioninamine + CO2 | cytosol | 4.1.1.50 | eec:EcWSU1_00737 | -
(R)-2-hydroxyacid:NAD+ oxidoreductase | (2R)-3-Sulfolactate + NAD <-> NADH + H+ + 3-Sulfopyruvate | cytosol | 1.1.1.272, 1.1.1.337 | eclz:LI64_19330 | -
Homoserine O-Succinyltransferase | Succinyl-CoA + L-Homoserine -> O-Succinyl-L-homoserine + CoA | cytosol | 2.3.1.46 | ecle:ECNIH2_01990 | -
METBALT-RXN | H2O + O-Succinyl-L-homoserine -> NH3 + Succinate + H+ + 2-Oxobutyrate | cytosol | 2.5.1.48, 4.3.1.- | ecli:ECNIH5_21435 | -
Acetyl-CoA:L-homoserine O-acetyltransferase | Acetyl-CoA + L-Homoserine -> O-Acetyl-L-homoserine + CoA | cytosol | 2.3.1.31 | ecle:ECNIH2_01990 | -
L-Serine hydro-lyase (deaminating) | L-Serine <-> Dehydroalanine + H2O | cytosol | 4.3.1.17 | ecli:ECNIH5_17120 or eclz:LI64_12805 | -
Serine Acetyltransferase | Acetyl-CoA + L-Serine <-> CoA + O-Acetyl-L-serine | cytosol | 2.3.1.30 | pph:Ppha_1012 or ecln:ECNIH4_00850 | -